Pentose phosphate pathway in Candidatus Thorarchaeota archaeon bin27

Genome GCA_020348985.1 (Asgardarchaeota); 3 of 8 orthologous groups present.

- Rpe, Ribulose-5-phosphate 3-epimerase (COG0036; EC 5.1.3.1): JSW61_03610 (UCE11866.1, 220 aa)
- TktA, Transketolase (COG0021; EC 2.2.1.1): JSW61_08485 (UCE11909.1, 662 aa)
- TalB, Transaldolase (COG0176; EC 2.2.1.2): JSW61_03615 (UCE11031.1, 216 aa)
Not found in this genome: Zwf (COG0364), Pgl (COG0363), Gnd (COG0362), RpiA (COG0120), RpiB (COG0698)
